Organism: Ignicoccus hospitalis KIN4I, genome GCF_000017945.1 (Crenarchaeota); 4 of 7 orthologous groups of one pathway present.

- NrdD, Anaerobic ribonucleoside-triphosphate reductase (COG1328; EC 1.1.98.6): IGNI_RS00205 (WP_052569702.1, 646 aa)
  a ribonucleoside 5'-triphosphate + formate + H(+) = a 2'-deoxyribonucleoside 5'-triphosphate + CO2 + H2O
- Dcd, dCTP deaminase (COG0717; EC 3.5.4.13): IGNI_RS01165 (WP_011998260.1, 180 aa)
  dCTP + H2O + H(+) = dUTP + NH4(+)
- Dut, dUTP pyrophosphatase (dUTPase) (COG0756; EC 3.6.1.23): IGNI_RS03040 (WP_202943261.1, 152 aa)
  dUTP + H2O = dUMP + diphosphate + H(+)
- ThyX, Thymidylate synthase, FAD-dependent (COG1351; EC 2.1.1.148): IGNI_RS07385 (WP_012123562.1, 268 aa)
  dUMP + (6R)-5,10-methylene-5,6,7,8-tetrahydrofolate + NADPH + H(+) = dTMP + (6S)-5,6,7,8-tetrahydrofolate + NADP(+)
Not found in this genome: Dut2 (COG4508), ThyA (COG0207), Tmk (COG0125)

Pathway or system: Thymidylate biosynthesis.
